MapMan bin: Chromatin organisation > nucleosome remodeling > SWI/SNF chromatin remodeling complexes > core modules > component SWP73
Species: Calamus simplicifolius
Database: MapMan bin assignment (PLAZA 5.0)
Identifier: 12.4.1.1.3
Parent bin: Chromatin organisation > nucleosome remodeling > SWI/SNF chromatin remodeling complexes > core modules

Genes assigned to this bin (3):
- CALSI_Maker00004233
- CALSI_Maker00044825
- CALSI_Maker00010406
